One subsystem of EMBL GEMs Roseivivax jejudonensis CECT 8625, a genome-scale metabolic model of Roseivivax jejudonensis CECT 8625: 21 reactions and 29 genes.
The model file names no subsystems; reactions are grouped by the subsystem or pathway that their identifiers have in BiGG, VMH, KEGG or MetaCyc, so a group may be only a fragment of its pathway.

1. Enolase, EC 4.2.1.11
   D-Glycerate 2-phosphate <-> H2O + Phosphoenolpyruvate  (cytosol)
   Genes: WP_085791745.1

2. Pyruvate kinase, EC 2.7.1.40
   ADP + H+ + Phosphoenolpyruvate -> ATP + Pyruvate  (cytosol)
   Genes: WP_085791857.1 or WP_085793590.1

3. Pyruvate dehydrogenase, EC 2.3.1.12
   CoA + NAD+ + Pyruvate -> Acetyl-CoA + CO2 + NADH  (cytosol)
   Genes: (WP_085792660.1 and WP_085792782.1 and WP_085792843.1) or (WP_085792782.1 and WP_085792783.1 and WP_085792843.1)

4. Fructose-bisphosphate aldolase, EC 4.1.2.13
   D-Fructose 1,6-bisphosphate <-> Dihydroxyacetone phosphate + Glyceraldehyde 3-phosphate  (cytosol)
   Genes: WP_085790944.1

5. Triose-phosphate isomerase, EC 5.3.1.1
   Dihydroxyacetone phosphate <-> Glyceraldehyde 3-phosphate  (cytosol)
   Genes: WP_085791817.1 or WP_085791905.1

6. Glyceraldehyde-3-phosphate dehydrogenase, EC 1.2.1.59
   Glyceraldehyde 3-phosphate + NAD+ + Phosphate <-> 3-Phospho-D-glyceroyl phosphate + H+ + NADH  (cytosol)
   Genes: WP_085790977.1 or WP_085791020.1

7. Glyceraldehyde-3-phosphate dehydrogenase (NAD(P)+) (phosphorylating), EC 1.2.1.59
   3-Phospho-D-glyceroyl phosphate + H+ + NADPH -> Glyceraldehyde 3-phosphate + NADP+ + Phosphate  (cytosol)
   Genes: WP_085790977.1 or WP_085791020.1

8. Phosphoglycerate kinase, EC 2.7.2.3
   3-Phospho-D-glycerate + ATP <-> 3-Phospho-D-glyceroyl phosphate + ADP  (cytosol)
   Genes: WP_085791817.1

9. Fructose-bisphosphatase, EC 3.1.3.11
   D-Fructose 1,6-bisphosphate + H2O -> D-Fructose 6-phosphate + Phosphate  (cytosol)
   Genes: WP_085792007.1 or WP_085793702.1

10. Glucose 6 phosphate isomerase, EC 5.3.1.9
   Beta D glucose 6 phosphate <-> D-Fructose 6-phosphate  (cytosol)
   Genes: WP_085791736.1

11. Glucose-6-phosphate isomerase, EC 5.3.1.9
   D-Glucose 6-phosphate <-> D-Fructose 6-phosphate  (cytosol)
   Genes: WP_085791736.1

12. Glycine-cleavage complex, EC 1.8.1.4
   NAD+ + Dihydrolipolprotein -> H+ + NADH + Lipoylprotein  (cytosol)
   Genes: WP_085790338.1

13. Hexokinase (D-glucose:ATP), EC 2.7.1.2
   ATP + D-Glucose -> ADP + D-Glucose 6-phosphate + H+  (cytosol)
   Genes: WP_085790776.1 or WP_085791468.1 or WP_085791902.1

14. PEPCK re, EC 4.1.1.32
   GTP + Oxaloacetate -> CO2 + GDP + Phosphoenolpyruvate  (cytosol)
   Genes: WP_085793304.1

15. Phosphoglycerate mutase, EC 5.4.2.12
   D-Glycerate 2-phosphate <-> 3-Phospho-D-glycerate  (cytosol)
   Genes: WP_085790794.1 or WP_085793378.1

16. 1,4-alpha-glucan branching enzyme (glycogen -> bglycogen), EC 2.4.1.18
   Glycogen -> Branching glycogen  (cytosol)
   Genes: WP_085791471.1

17. Glycogen phosphorylase, EC 2.4.1.1
   Branching glycogen + Phosphate -> D-Glucose 1-phosphate  (cytosol)
   Genes: WP_085791470.1

18. Glucose-1-phosphate adenylyltransferase, EC 2.7.7.27
   ATP + D-Glucose 1-phosphate + H+ -> ADPglucose + Diphosphate  (cytosol)
   Genes: WP_085790317.1 or WP_085791473.1

19. Glycogen synthase (ADPGlc), EC 2.4.1.21
   ADPglucose -> ADP + Glycogen + H+  (cytosol)
   Genes: WP_085791892.1 or WP_085792044.1

20. Glycogen phosphorylase
   Glycogen + Phosphate -> D-Glucose 1-phosphate  (cytosol)
   Genes: WP_085791470.1

21. Glycogen debranching enzyme (bglycogen -> glycogen), EC 2.4.1.18
   Branching glycogen -> Glycogen  (cytosol)
   Genes: WP_085791474.1

Genes: WP_085791745.1, WP_085790944.1, WP_085792007.1, WP_085793702.1, WP_085791736.1, WP_085790977.1, WP_085791020.1, WP_085790338.1, WP_085791471.1, WP_085791470.1, WP_085791892.1, WP_085792044.1, WP_085791474.1, WP_085790317.1, WP_085791473.1, WP_085790776.1, WP_085791468.1, WP_085791902.1, WP_085792660.1, WP_085792782.1, WP_085792843.1, WP_085792783.1, WP_085793304.1, WP_085791817.1, WP_085790794.1, WP_085793378.1, WP_085791857.1, WP_085793590.1, WP_085791905.1

Subsystem: Glycolysis / Gluconeogenesis